TRNA-queuosine biosynthesis in Aerosticca soli

Class: tRNA modification. Proteins placed by automatic annotation (unreviewed entries).

Member: preQ1 synthase (EC 1.7.1.13). Genes: queF (ALSL_0113, A0A2Z6E1N2)
  7-aminomethyl-7-carbaguanine + 2 NADP(+) = 7-cyano-7-carbaguanine + 2 NADPH + 3 H(+) [RHEA:13409]
Member: tRNA-guanosine(34) preQ1 transglycosylase (EC 2.4.2.29). Genes: tgt (ALSL_1476, A0A2Z6E513)
  7-aminomethyl-7-carbaguanine + guanosine(34) in tRNA = 7-aminomethyl-7-carbaguanosine(34) in tRNA + guanine [RHEA:24104]
Member: S-adenosylmethionine:tRNA ribosyltransferase-isomerase (EC 2.4.99.17). Genes: queA (ALSL_1477, A0A2Z6E647)
  7-aminomethyl-7-carbaguanosine(34) in tRNA + S-adenosyl-L-methionine = epoxyqueuosine(34) in tRNA + adenine + L-methionine + 2 H(+) [RHEA:32155]
Member: epoxyqueuosine reductase (EC 1.17.99.6). Genes: queG (ALSL_1819, A0A2Z6E5Q9)
  epoxyqueuosine(34) in tRNA + AH2 = queuosine(34) in tRNA + A + H2O [RHEA:32159]
